Pathway: Ribosome - Pseudomonas umsongensis
KEGG pathway pum03010
Organism: Pseudomonas umsongensis (Prokaryotes > Bacteria > other Gammaproteobacteria > Pseudomonas)
Genes are placed on KEGG's reference pathway by orthology. The organism may not use every step.
Class: Genetic Information Processing > Translation

Genes:
  rpsA (HGP31_08915): 30S ribosomal protein S1 [K02945]
  rpsB (HGP31_05930): 30S ribosomal protein S2 [K02967]
  rpsC (HGP31_28175): 30S ribosomal protein S3 [K02982]
  rpsD (HGP31_28085): 30S ribosomal protein S4 [K02986]
  rpsE (HGP31_28120): 30S ribosomal protein S5 [K02988]
  rpsF (HGP31_02940): 30S ribosomal protein S6 [K02990]
  rpsG (HGP31_28225): 30S ribosomal protein S7 [K02992]
  rpsH (HGP31_28135): 30S ribosomal protein S8 [K02994]
  rpsI (HGP31_26175): 30S ribosomal protein S9 [K02996]
  rpsJ (HGP31_28210): 30S ribosomal protein S10 [K02946]
  rpsK (HGP31_28090): 30S ribosomal protein S11 [K02948]
  rpsL (HGP31_28230): 30S ribosomal protein S12 [K02950]
  rpsM (HGP31_28095): 30S ribosomal protein S13 [K02952]
  rpsN (HGP31_28140): 30S ribosomal protein S14 [K02954]
  rpsO (HGP31_04130): 30S ribosomal protein S15 [K02956]
  rpsP (HGP31_05555): 30S ribosomal protein S16 [K02959]
  rpsQ (HGP31_28160): 30S ribosomal protein S17 [K02961]
  HGP31_02945: 30S ribosomal protein S18 [K02963]
  rpsS (HGP31_28185): 30S ribosomal protein S19 [K02965]
  rpsT (HGP31_26985): 30S ribosomal protein S20 [K02968]
  rpsU (HGP31_28560): 30S ribosomal protein S21 [K02970]
  rplA (HGP31_28255): 50S ribosomal protein L1 [K02863]
  rplB (HGP31_28190): 50S ribosomal protein L2 [K02886]
  rplC (HGP31_28205): 50S ribosomal protein L3 [K02906]
  rplD (HGP31_28200): 50S ribosomal protein L4 [K02926]
  rplE (HGP31_28145): 50S ribosomal protein L5 [K02931]
  rplF (HGP31_28130): 50S ribosomal protein L6 [K02933]
  rplL (HGP31_28245): 50S ribosomal protein L7/L12 [K02935]
  rplI (HGP31_02955): 50S ribosomal protein L9 [K02939]
  rplJ (HGP31_28250): 50S ribosomal protein L10 [K02864]
  rplK (HGP31_28260): 50S ribosomal protein L11 [K02867]
  rplM (HGP31_26180): 50S ribosomal protein L13 [K02871]
  rplN (HGP31_28155): 50S ribosomal protein L14 [K02874]
  rplO (HGP31_28110): 50S ribosomal protein L15 [K02876]
  rplP (HGP31_28170): 50S ribosomal protein L16 [K02878]
  rplQ (HGP31_28075): 50S ribosomal protein L17 [K02879]
  rplR (HGP31_28125): 50S ribosomal protein L18 [K02881]
  rplS (HGP31_05570): 50S ribosomal protein L19 [K02884]
  rplT (HGP31_11185): 50S ribosomal protein L20 [K02887]
  rplU (HGP31_27010): 50S ribosomal protein L21 [K02888]
  rplV (HGP31_28180): 50S ribosomal protein L22 [K02890]
  rplW (HGP31_28195): 50S ribosomal protein L23 [K02892]
  rplX (HGP31_28150): 50S ribosomal protein L24 [K02895]
  HGP31_26445: 50S ribosomal protein L25/general stress protein Ctc [K02897]
  rpmA (HGP31_27005): 50S ribosomal protein L27 [K02899]
  rpmB (HGP31_00090): 50S ribosomal protein L28 [K02902]
  rpmC (HGP31_28165): 50S ribosomal protein L29 [K02904]
  rpmD (HGP31_28115): 50S ribosomal protein L30 [K02907]
  rpmE (HGP31_02260): 50S ribosomal protein L31 [K02909]
  rpmF (HGP31_23945): 50S ribosomal protein L32 [K02911]
  rpmG (HGP31_00085): 50S ribosomal protein L33 [K02913]
  rpmH (HGP31_00610): 50S ribosomal protein L34 [K02914]
  rpmI (HGP31_11180): 50S ribosomal protein L35 [K02916]
  rpmJ (HGP31_28100): 50S ribosomal protein L36 [K02919]
  HGP31_01145: 16S ribosomal RNA [K01977]
  HGP31_26585: 16S ribosomal RNA [K01977]
  HGP31_28320: 16S ribosomal RNA [K01977]
  HGP31_03675: 16S ribosomal RNA [K01977]
  HGP31_03690: 16S ribosomal RNA [K01977]
  HGP31_22285: 16S ribosomal RNA [K01977]
  HGP31_24630: 16S ribosomal RNA [K01977]
  HGP31_01160: 23S ribosomal RNA [K01980]
  HGP31_03680: 23S ribosomal RNA [K01980]
  HGP31_03695: 23S ribosomal RNA [K01980]
  HGP31_22270: 23S ribosomal RNA [K01980]
  HGP31_24615: 23S ribosomal RNA [K01980]
  HGP31_26570: 23S ribosomal RNA [K01980]
  HGP31_28315: 23S ribosomal RNA [K01980]
  rrf (HGP31_01165): 5S ribosomal RNA [K01985]
  rrf (HGP31_22265): 5S ribosomal RNA [K01985]
  rrf (HGP31_24610): 5S ribosomal RNA [K01985]
  rrf (HGP31_26565): 5S ribosomal RNA [K01985]
  rrf (HGP31_28310): 5S ribosomal RNA [K01985]
  rrf (HGP31_01170): 5S ribosomal RNA [K01985]
  rrf (HGP31_03685): 5S ribosomal RNA [K01985]
  rrf (HGP31_03700): 5S ribosomal RNA [K01985]
